Glutathione biosynthesis in Aurantiacibacter zhengii

Class: Sulfur metabolism. Proteins placed by automatic annotation (unreviewed entries).

Sub-pathway: glutathione from L-cysteine and L-glutamate
Step 2 of 2: glutathione synthase (EC 6.3.2.3). Genes: gshB (D2V07_00760, A0A418NW80)
  gamma-L-glutamyl-L-cysteine + glycine + ATP = glutathione + ADP + phosphate + H(+) [RHEA:13557]
